L-tryptophan biosynthesis in Aspergillus carbonarius ITEM 5010

Class: Amino-acid biosynthesis. Proteins placed by automatic annotation (unreviewed entries).

Sub-pathway: L-tryptophan from chorismate
Step 4 of 5: indole-3-glycerol-phosphate synthase (EC 4.1.1.48); phosphoribosylanthranilate isomerase (EC 5.3.1.24); anthranilate synthase (EC 4.1.3.27). Genes: ASPCADRAFT_202625 (A0A1R3S261)
  1-(2-carboxyphenylamino)-1-deoxy-D-ribulose 5-phosphate + H(+) = (1S,2R)-1-C-(indol-3-yl)glycerol 3-phosphate + CO2 + H2O [RHEA:23476]
  N-(5-phospho-beta-D-ribosyl)anthranilate = 1-(2-carboxyphenylamino)-1-deoxy-D-ribulose 5-phosphate [RHEA:21540]
  chorismate + L-glutamine = anthranilate + pyruvate + L-glutamate + H(+) [RHEA:21732]
Step 5 of 5: tryptophan synthase (EC 4.2.1.20). Genes: ASPCADRAFT_410073 (A0A1R3R7L3), ASPCADRAFT_206890 (A0A1R3RQE9), ASPCADRAFT_167953 (A0A1R3RQR0), ASPCADRAFT_503490 (A0A1R3RY59)
  (1S,2R)-1-C-(indol-3-yl)glycerol 3-phosphate + L-serine = D-glyceraldehyde 3-phosphate + L-tryptophan + H2O [RHEA:10532]

Not placed at a step:
Other members. Genes: ASPCADRAFT_202306 (A0A1R3S142)
